# Aminoacyl-tRNA biosynthesis - Arcobacter venerupis
KEGG pathway avp00970
Organism: Arcobacter venerupis (Prokaryotes > Bacteria > Campylobacterota > Arcobacter)
The steps and any description are KEGG's general ones. This genome's genes are matched to them by orthology.
Class: Genetic Information Processing > Translation

Reactions
L-Tyrosine => L-Tyrosyl-tRNA(Tyr). ATP + L-Tyrosine + tRNA(Tyr) <=> AMP + Diphosphate + L-Tyrosyl-tRNA(Tyr) (R02918, EC 6.1.1.1). Catalysed by tyrosyl-tRNA synthetase: tyrS (AVENP_0900).
L-Alanine => L-Alanyl-tRNA. ATP + L-Alanine + tRNA(Ala) <=> AMP + Diphosphate + L-Alanyl-tRNA (R03038, EC 6.1.1.7). Catalysed by alanyl-tRNA synthetase: alaS (AVENP_2792).
L-Arginine => L-Arginyl-tRNA(Arg). ATP + L-Arginine + tRNA(Arg) <=> AMP + Diphosphate + L-Arginyl-tRNA(Arg) (R03646, EC 6.1.1.19). Catalysed by arginyl-tRNA synthetase: argS (AVENP_2814).
L-Asparaginyl-tRNA(Asn) => L-Aspartyl-tRNA(Asn). L-Asparaginyl-tRNA(Asn) + L-Glutamate + Orthophosphate + ADP <=> L-Aspartyl-tRNA(Asn) + L-Glutamine + ATP + H2O (R04212, EC 6.3.5.6). Catalysed by aspartyl-tRNA(Asn)/glutamyl-tRNA(Gln) amidotransferase subunit A: gatA (AVENP_1354); aspartyl-tRNA(Asn)/glutamyl-tRNA(Gln) amidotransferase subunit B: gatB (AVENP_0095); aspartyl-tRNA(Asn)/glutamyl-tRNA(Gln) amidotransferase subunit C: gatC (AVENP_0365).
L-Cysteine => L-Cysteinyl-tRNA(Cys). ATP + L-Cysteine + tRNA(Cys) <=> AMP + Diphosphate + L-Cysteinyl-tRNA(Cys) (R03650, EC 6.1.1.16). Catalysed by cysteinyl-tRNA synthetase: cysS (AVENP_0379).
L-Glutamine => Glutaminyl-tRNA. ATP + L-Glutamine + tRNA(Gln) <=> AMP + Diphosphate + Glutaminyl-tRNA (R03652, EC 6.1.1.18). Catalysed by glutaminyl-tRNA synthetase: AVENP_2427.
Glutaminyl-tRNA => L-Glutamyl-tRNA(Gln). Glutaminyl-tRNA + L-Glutamate + Orthophosphate + ADP <=> L-Glutamyl-tRNA(Gln) + L-Glutamine + ATP + H2O (R03905, EC 6.3.5.7). Catalysed by aspartyl-tRNA(Asn)/glutamyl-tRNA(Gln) amidotransferase subunit A: gatA; aspartyl-tRNA(Asn)/glutamyl-tRNA(Gln) amidotransferase subunit B: gatB; aspartyl-tRNA(Asn)/glutamyl-tRNA(Gln) amidotransferase subunit C: gatC.
Glycine => Glycyl-tRNA(Gly). ATP + Glycine + tRNA(Gly) <=> AMP + Diphosphate + Glycyl-tRNA(Gly) (R03654, EC 6.1.1.14). Catalysed by glycyl-tRNA synthetase alpha chain: glyQ (AVENP_2592); glycyl-tRNA synthetase beta chain: glyS (AVENP_1584).
L-Histidine => L-Histidyl-tRNA(His). ATP + L-Histidine + tRNA(His) <=> AMP + Diphosphate + L-Histidyl-tRNA(His) (R03655, EC 6.1.1.21). Catalysed by histidyl-tRNA synthetase: hisZ (AVENP_0181), hisS (AVENP_1869).
L-Isoleucine => L-Isoleucyl-tRNA(Ile). ATP + L-Isoleucine + tRNA(Ile) <=> AMP + Diphosphate + L-Isoleucyl-tRNA(Ile) (R03656, EC 6.1.1.5). Catalysed by isoleucyl-tRNA synthetase: ileS (AVENP_0767).
L-Leucine => L-Leucyl-tRNA. ATP + L-Leucine + tRNA(Leu) <=> AMP + Diphosphate + L-Leucyl-tRNA (R03657, EC 6.1.1.4). Catalysed by leucyl-tRNA synthetase: leuS (AVENP_0570).
L-Lysine => L-Lysyl-tRNA. ATP + L-Lysine + tRNA(Lys) <=> AMP + Diphosphate + L-Lysyl-tRNA (R03658, EC 6.1.1.6). Catalysed by lysyl-tRNA synthetase, class II: lysS (AVENP_0910).
L-Methionine => L-Methionyl-tRNA. ATP + L-Methionine + tRNA(Met) <=> AMP + Diphosphate + L-Methionyl-tRNA (R03659, EC 6.1.1.10). Catalysed by methionyl-tRNA synthetase: metS (AVENP_1596).
L-Methionyl-tRNA + 10-Formyltetrahydrofolate <=> Tetrahydrofolate + N-Formylmethionyl-tRNA (R03940, EC 2.1.2.9). Catalysed by methionyl-tRNA formyltransferase: fmt (AVENP_2228).
L-Phenylalanine => L-Phenylalanyl-tRNA(Phe). ATP + L-Phenylalanine + tRNA(Phe) <=> AMP + Diphosphate + L-Phenylalanyl-tRNA(Phe) (R03660, EC 6.1.1.20). Catalysed by phenylalanyl-tRNA synthetase alpha chain: pheS (AVENP_2743); phenylalanyl-tRNA synthetase beta chain: pheT (AVENP_2744).
L-Proline => L-Prolyl-tRNA(Pro). ATP + L-Proline + tRNA(Pro) <=> AMP + Diphosphate + L-Prolyl-tRNA(Pro) (R03661, EC 6.1.1.15). Catalysed by prolyl-tRNA synthetase: proS (AVENP_0558).
L-Serine => L-Seryl-tRNA(Ser). ATP + L-Serine + tRNA(Ser) <=> AMP + Diphosphate + L-Seryl-tRNA(Ser) (R03662, EC 6.1.1.11). Catalysed by seryl-tRNA synthetase: serS (AVENP_0492).
L-Threonine => L-Threonyl-tRNA(Thr). ATP + L-Threonine + tRNA(Thr) <=> AMP + Diphosphate + L-Threonyl-tRNA(Thr) (R03663, EC 6.1.1.3). Catalysed by threonyl-tRNA synthetase: thrS (AVENP_0263).
L-Tryptophan => L-Tryptophanyl-tRNA(Trp). ATP + L-Tryptophan + tRNA(Trp) <=> AMP + Diphosphate + L-Tryptophanyl-tRNA(Trp) (R03664, EC 6.1.1.2). Catalysed by tryptophanyl-tRNA synthetase: trpS (AVENP_0481).
L-Valine => L-Valyl-tRNA(Val). ATP + L-Valine + tRNA(Val) <=> AMP + Diphosphate + L-Valyl-tRNA(Val) (R03665, EC 6.1.1.9). Catalysed by valyl-tRNA synthetase: valS (AVENP_0817).
L-Aspartate => L-Aspartyl-tRNA(Asp). tRNA(Asp) + L-Aspartate + ATP <=> L-Aspartyl-tRNA(Asp) + Diphosphate + AMP (R05577, EC 6.1.1.12). Catalysed by aspartyl-tRNA synthetase: aspS (AVENP_1063).
L-Glutamate => L-Glutamyl-tRNA(Glu). tRNA(Glu) + L-Glutamate + ATP <=> L-Glutamyl-tRNA(Glu) + Diphosphate + AMP (R05578, EC 6.1.1.17). Catalysed by glutamyl-tRNA synthetase: gltX2 (AVENP_0131), gltX1 (AVENP_1604).
L-Serine => L-Seryl-tRNA(Sec). ATP + L-Serine + tRNA(Sec) <=> AMP + Diphosphate + L-Seryl-tRNA(Sec) (R08218, EC 6.1.1.11). Catalysed by seryl-tRNA synthetase: serS.

Other genes on the map
AVENP_2079: tRNA-Ala [K14218]
AVENP_2419: tRNA-Ala [K14218]
AVENP_2521: tRNA-Ala [K14218]
AVENP_2675: tRNA-Ala [K14218]
AVENP_3031: tRNA-Ala [K14218]
AVENP_3037: tRNA-Ala [K14218]
AVENP_0152: tRNA-Arg [K14219]
AVENP_0284: tRNA-Arg [K14219]
AVENP_0287: tRNA-Arg [K14219]
AVENP_2430: tRNA-Asn [K14220]
AVENP_2431: tRNA-Asn [K14220]
AVENP_2432: tRNA-Asn [K14220]
AVENP_0757: tRNA-Asp [K14221]
AVENP_0761: tRNA-Asp [K14221]
AVENP_2832: tRNA-Cys [K14222]
AVENP_2846: tRNA-Cys [K14222]
AVENP_2105: tRNA-Gln [K14223]
AVENP_2475: tRNA-Gln [K14223]
AVENP_0759: tRNA-Glu [K14224]
AVENP_0763: tRNA-Glu [K14224]
AVENP_1810: tRNA-Glu [K14224]
AVENP_0286: tRNA-Gly [K14225]
AVENP_2479: tRNA-Gly [K14225]
AVENP_2480: tRNA-Gly [K14225]
AVENP_2651: tRNA-Gly [K14225]
AVENP_0283: tRNA-His [K14226]
AVENP_2080: tRNA-Ile [K14227]
AVENP_2420: tRNA-Ile [K14227]
AVENP_2522: tRNA-Ile [K14227]
AVENP_2676: tRNA-Ile [K14227]
AVENP_3032: tRNA-Ile [K14227]
AVENP_3038: tRNA-Ile [K14227]
AVENP_0285: tRNA-Leu [K14228]
AVENP_1463: tRNA-Leu [K14228]
AVENP_2108: tRNA-Leu [K14228]
AVENP_2386: tRNA-Leu [K14228]
AVENP_2848: tRNA-Leu [K14228]
AVENP_0760: tRNA-Lys [K14229]
AVENP_0764: tRNA-Lys [K14229]
AVENP_1586: tRNA-Met [K14230]
AVENP_1587: tRNA-Met [K14230]
AVENP_2473: tRNA-Met [K14230]
AVENP_2474: tRNA-Met [K14230]
AVENP_2477: tRNA-Met [K14230]
AVENP_2478: tRNA-Met [K14230]
AVENP_2481: tRNA-Met [K14230]
AVENP_2107: tRNA-Phe [K14231]
AVENP_2654: tRNA-Phe [K14231]
AVENP_0282: tRNA-Pro [K14232]
AVENP_2482: tRNA-Ser [K14233]
AVENP_2847: tRNA-Ser [K14233]
AVENP_1585: tRNA-Thr [K14234]
AVENP_2076: tRNA-Thr [K14234]
AVENP_2416: tRNA-Thr [K14234]
AVENP_2476: tRNA-Thr [K14234]
AVENP_2518: tRNA-Thr [K14234]
AVENP_2653: tRNA-Thr [K14234]
AVENP_2672: tRNA-Thr [K14234]
AVENP_3034: tRNA-Thr [K14234]
AVENP_2648: tRNA-Trp [K14235]
AVENP_2106: tRNA-Tyr [K14236]
AVENP_2652: tRNA-Tyr [K14236]
AVENP_0758: tRNA-Val [K14237]
AVENP_0762: tRNA-Val [K14237]
